# Cyanoamino acid metabolism - Acidianus hospitalis
KEGG pathway aho00460
Organism: Acidianus hospitalis (Prokaryotes > Archaea > Thermoproteota > Acidianus)
Projected from a reference pathway through KEGG orthologs, so not all of it need apply to this organism.
Class: Metabolism > Metabolism of other amino acids

[Reactions]
* L-Asparagine => L-Aspartate. L-Asparagine + H2O <=> L-Aspartate + Ammonia (R00485, EC 3.5.1.1). Catalysed by L-asparaginase / beta-aspartyl-peptidase: Ahos_2150.
* 3-Cyano-L-alanine => gamma-Glutamyl-beta-cyanoalanine. 3-Cyano-L-alanine + L-Glutamate <=> gamma-Glutamyl-beta-cyanoalanine + H2O (R03970, EC 2.3.2.2). Catalysed by gamma-glutamyltranspeptidase / glutathione hydrolase: Ahos_1080.
* 3-Aminopropiononitrile => gamma-Glutamyl-beta-aminopropiononitrile. 3-Aminopropiononitrile + L-Glutamate <=> gamma-Glutamyl-beta-aminopropiononitrile + H2O (R03971, EC 2.3.2.2). Catalysed by gamma-glutamyltranspeptidase / glutathione hydrolase: Ahos_1080.
* Glycine <=> L-Serine. 5,10-Methylenetetrahydrofolate + Glycine + H2O <=> Tetrahydrofolate + L-Serine (R00945, EC 2.1.2.1). Catalysed by glycine hydroxymethyltransferase: Ahos_1306.
